Starch biosynthesis in Lotus japonicus

Class: Glycan biosynthesis. Proteins placed by automatic annotation (unreviewed entries).

Member: glucose-1-phosphate adenylyltransferase (EC 2.7.7.27). Genes: I3S8A5, I3SW82
  alpha-D-glucose 1-phosphate + ATP + H(+) = ADP-alpha-D-glucose + diphosphate [RHEA:12120]
Member: starch synthase (EC 2.4.1.21). Genes: B2ZGM6, B9VJS8, B9VJS9
  [(1->4)-alpha-D-glucosyl](n) + ADP-alpha-D-glucose = [(1->4)-alpha-D-glucosyl](n+1) + ADP + H(+) [RHEA:18189]
Other members. Genes: B2CP01, B2CP02
